One subsystem of EMBL GEMs Nocardia lijiangensis NBRC 108240, a genome-scale metabolic model of Nocardia lijiangensis NBRC 108240: 6 reactions and 9 genes.
The model file names no subsystems; reactions are grouped by the subsystem or pathway that their identifiers have in BiGG, VMH, KEGG or MetaCyc, so a group may be only a fragment of its pathway.

1. Fatty acid  CoA ligase  hexadecanoate, EC 6.2.1.3
   ATP + Coenzyme A + Hexadecanoate (n-C16:0) -> AMP + Palmitoyl-CoA (n-C16:0CoA) + Diphosphate  (cytosol)
   Genes: WP_067833994.1 or WP_067834258.1 or WP_067834598.1 or WP_067834892.1 or WP_067845093.1 or WP_067845355.1 or WP_067846257.1 or WP_084510510.1

2. Fatty acid  CoA ligase  hexadecenoate
   ATP + Coenzyme A + Hexadecenoate (n-C16:1) -> AMP + Hexadecenoyl-CoA (n-C16:1CoA) + Diphosphate  (cytosol)
   Genes: WP_067833994.1 or WP_067834598.1 or WP_067834892.1 or WP_067846257.1 or WP_084510510.1

3. Fatty acid  CoA ligase  octadecanoate, EC 6.2.1.3
   ATP + Coenzyme A + Octadecanoate (n-C18:0) -> AMP + Diphosphate + Stearoyl-CoA (n-C18:0CoA)  (cytosol)
   Genes: WP_067834892.1

4. Fatty acid  CoA ligase  octadecenoate
   ATP + Coenzyme A + Octadecenoate (n-C18:1) -> AMP + Octadecenoyl-CoA (n-C18:1CoA) + Diphosphate  (cytosol)
   Genes: WP_067833994.1 or WP_067834598.1 or WP_067834892.1 or WP_067846257.1 or WP_084510510.1 or WP_084511163.1

5. Fatty-acid--CoA ligase
   ATP + Coenzyme A + Arachidic acid -> AMP + Diphosphate + Arachidyl coenzyme A  (cytosol)
   Genes: WP_067834892.1

6. Fatty-acid--CoA ligase (octanoate), EC 6.2.1.3
   ATP + Coenzyme A + Octanoate (n-C8:0) -> AMP + Octanoyl-CoA (n-C8:0CoA) + Diphosphate  (cytosol)
   Genes: WP_067834892.1 or WP_067845093.1

Subsystem: Fatty acid activation